Organism: Solanum lycopersicum
Source: MapMan bin assignment (PLAZA 5.0)

Genes assigned to this bin (1):
- LOC101243881 (protein N-terminal glutamine amidohydrolase)

MapMan bin: Protein homeostasis > ubiquitin-proteasome system > N-degron pathways > Arg/N-degron pathway > N-terminal modification > Nt-glutamine amidase (NTAQ)
Identifier: 19.2.1.2.1.3
Parent bin: Protein homeostasis > ubiquitin-proteasome system > N-degron pathways > Arg/N-degron pathway > N-terminal modification
